MDGA1
Organism: Gallus gallus
Protein name: MAM domain-containing glycosylphosphatidylinositol anchor protein 1

Receptors in cell-cell communication lists:
- APP: listed by ConnectomeDB2025; inferred from the human pair; PMID 35074912